Protein homeostasis > protein quality control > plastidial Hsp70 chaperone system > chaperone (cpHsc70)
Lactuca sativa, MapMan bin assignment (PLAZA 5.0)

Identifier: 19.1.4.1
Parent bin: Protein homeostasis > protein quality control > plastidial Hsp70 chaperone system

Genes assigned to this bin (3):
- Lsat_1_v5_gn_6_112621
- Lsat_1_v5_gn_9_119760
- Lsat_1_v5_gn_5_104601
